Organism: Kangsaoukella pontilimi. Proteins placed by automatic annotation (unreviewed entries).

Sub-pathway: D-glyceraldehyde 3-phosphate and glycerone phosphate from D-glucose
Step 2 of 4: glucose-6-phosphate isomerase (EC 5.3.1.9). Genes: pgi (GQ651_03640, A0A7C9M901)
  alpha-D-glucose 6-phosphate = beta-D-fructose 6-phosphate [RHEA:11816]

Sub-pathway: D-glyceraldehyde 3-phosphate from glycerone phosphate
Step 1 of 1: triose-phosphate isomerase (EC 5.3.1.1). Genes: tpiA (GQ651_04140, A0A7C9MCD5)
  D-glyceraldehyde 3-phosphate = dihydroxyacetone phosphate [RHEA:18585]

Sub-pathway: pyruvate from D-glyceraldehyde 3-phosphate
Step 2 of 5: phosphoglycerate kinase (EC 2.7.2.3). Genes: pgk (GQ651_07150, A0A7C9MVF1)
  (2R)-3-phosphoglycerate + ATP = (2R)-3-phospho-glyceroyl phosphate + ADP [RHEA:14801]
Step 3 of 5: phosphoglycerate mutase (2,3-diphosphoglycerate-dependent) (EC 5.4.2.11); phosphoglycerate mutase (2,3-diphosphoglycerate-independent) (EC 5.4.2.12). Genes: gpmI (GQ651_12095, A0A7C9IHA9)
  (2R)-2-phosphoglycerate = (2R)-3-phosphoglycerate [RHEA:15901]
Step 4 of 5: phosphopyruvate hydratase (EC 4.2.1.11). Genes: eno (GQ651_07100, A0A7C9INV4)
  (2R)-2-phosphoglycerate = phosphoenolpyruvate + H2O [RHEA:10164]
Step 5 of 5: pyruvate kinase (EC 2.7.1.40). Genes: pyk (GQ651_11285, A0A7C9IH36)
  pyruvate + ATP = phosphoenolpyruvate + ADP + H(+) [RHEA:18157]

Not placed at a step:
Other members. Genes: GQ651_07155 (A0A7C9J2I5)

Pathway: glycolysis (carbohydrate degradation) in Kangsaoukella pontilimi.
